3,5-dimethoxytoluene biosynthesis

Organism: Corchorus capsularis
Source: CcapsularisCyc enzyme list, placed on PMN pathways by enzyme name (computationally predicted pathway/genome database)

Identifier: PWY-7076
Synonyms: DMT biosynthesis
Pathway class: Aromatic Compound Biosynthesis; Aroma Compound Biosynthesis
Expected taxonomic range: Spermatophyta
Expected taxonomic range: Spermatophyta
References: PMID 12123815, 16233496, 12177504, 16361520, 18413608

Summary (from the reference record of this pathway):
Research in floral scent has been intensified over the last few decades indicating its importance for biological (pollination, defense), economical (perfume) and breeding (ornamental plants) purposes. Currently, 1719 volatile compounds involved in emitting floral scent comprising 991 species from 90 families and 38 orders have been listed. Amongst them roses with more than 25.000 cultivars make up an important part and research on scent, color and durability has shed some light on the biosynthesis of the main scents found in roses [PMID 12123815] [PMID 16233496] [PMID 12177504]. Modern roses have been derived from European and Chinese roses, all of them being different in the chemical compounds they emit as scent. Chinese roses produce aromatic compounds such as 3,5-dimethoxytoluene (DMT) (this pathway) and 1,3,5-trimethoxybenzene (TMB) (see 1,3,5-trimethoxybenzene biosynthesis) whereas European roses predominantly emit 2-phenylethanol (see phenylethanol biosynthesis) and monoterpenes. In modern roses as a result of a long and intensive history of breeding, both 1,3,5-trimethoxybenzene and 3,5-dimethoxytoluene occur emanating the typical "tea aroma' scent [PMID 16361520] [PMID 18413608]. A number of O-methyltransferases have been identified which catalyze in vitro the two steps of the DMT pathway. It has been demonstrated that in dependence of the availability of substrates the orcinol O-methyltransferases (OOMT's) carry out steps in both DMT- and 1,3,5-trimethoxybenzene biosynthesis which underlines their enzymatic multifunctionality. Based upon the different catalytic properties of OOMT1 and OOMT2 from Rose x hybrid [PMID 12177504] the sequential methylation of orcinol to 3,5-dimethoxytoluene could be demonstrated. Interestingly, only a single amino acid polymorphism in the phenolic substrate binding site seems to be responsible for the different catalytic efficiency of OMT1 and OMT2 towards their preferred substrates [PMID 18413608]. Other orcinol O-methyltransferases were involved in the formation of 3-methoxy-5-hydroxytoluene (this pathway) as well as in the formation of 3,5-dimethoxyphenol (see 1,3,5-trimethoxybenzene biosynthesis) [PMID 12123815] indicating their possible involvement in both pathways.

Reaction steps:
1. S-adenosyl-L-methionine + orcinol => H+ + 3-methoxy 5 hydroxytoluene + S-adenosyl-L-homocysteine (EC 2.1.1.6; RXN-9017)
   enzyme: orcinol O-methyltransferase, encoded by CCACVL1_06857, CCACVL1_17577, CCACVL1_15741
2. S-adenosyl-L-methionine + 3-methoxy 5 hydroxytoluene => H+ + 3,5-dimethoxytoluene + S-adenosyl-L-homocysteine (EC 2.1.1.-; RXN-9018)
   enzyme: 3-methoxy-5-hydroxytoluene O-methyltransferase, encoded by CCACVL1_06857, CCACVL1_17577, CCACVL1_15741

Genes (3): CCACVL1_06857, CCACVL1_17577, CCACVL1_15741
